Organism: Bacteroides faecalis. Proteins placed by automatic annotation (unreviewed entries).

Sub-pathway: AMP from ADP
Step 1 of 1: adenylate kinase (EC 2.7.4.3). Genes: adk (KGMB02408_36250, A0A401LYQ8)
  AMP + ATP = 2 ADP [RHEA:12973]

Sub-pathway: AMP from adenine
Step 1 of 1: adenine phosphoribosyltransferase (EC 2.4.2.7). Genes: apt (KGMB02408_26670, A0A401LW33)
  AMP + diphosphate = 5-phospho-alpha-D-ribose 1-diphosphate + adenine [RHEA:16609]

Pathway: AMP biosynthesis via salvage pathway (purine metabolism) in Bacteroides faecalis.
